KBase model GCF_001597285.1: Terpenoid backbone biosynthesis
Organism: Aquipseudomonas alcaligenes
12 reactions and 7 genes.
The model file names no subsystems; reactions are grouped by the subsystem or pathway that their identifiers have in BiGG, VMH, KEGG or MetaCyc, so a group may be only a fragment of its pathway.

1. dimethyallyl diphosphate:NADP+ oxidoreductase, EC 1.17.1.2
   NADPH + H+ + 1-Hydroxy-2-methyl-2-butenyl 4-diphosphate → H2O + NADP + DMAPP  (cytosol)
   Genes: ispH

2. Dimethylallyl-diphosphate:isopentenyl-diphosphate, EC 2.5.1.1
   Isopentenyldiphosphate + DMAPP → PPi + H+ + Geranyldiphosphate  (cytosol)
   Genes: ispA

3. Geranyl-diphosphate:isopentenyl-diphosphate geranyltrans-transferase, EC 2.5.1.10
   Isopentenyldiphosphate + Geranyldiphosphate → PPi + H+ + Farnesyldiphosphate  (cytosol)
   Genes: ispA

4. Undecaprenyl diphosphate synthase, EC 2.5.1.31
   8 Isopentenyldiphosphate + Farnesyldiphosphate ⇌ 8 PPi + 8 H+ + Bactoprenyl diphosphate  (cytosol)
   Genes: uppS

5. (2E,6E)-farnesyl-diphosphate:isopentenyl-diphosphate farnesyltranstransferase (adding 3 isopentenyl units), EC 2.5.1.83
   3 Isopentenyldiphosphate + Farnesyldiphosphate → 3 PPi + 3 H+ + all-trans-Hexaprenyl diphosphate  (cytosol)

6. 1-Deoxy-D-xylulose-5-phosphate isomeroreductase, EC 1.1.1.267
   NADP + 2-C-methyl-D-erythritol4-phosphate ⇌ NADPH + H+ + 1-deoxy-D-xylulose5-phosphate  (cytosol)
   Genes: ispC

7. 1-hydroxy-2-methyl-2-(E)-butenyl 4-diphosphate reductase (dmpp), EC 1.17.1.2
   NADH + H+ + 1-Hydroxy-2-methyl-2-butenyl 4-diphosphate → H2O + NAD + DMAPP  (cytosol)
   Genes: ispH

8. isopentenyl-diphosphate:NAD+ oxidoreductase, EC 1.17.1.2
   NADH + H+ + 1-Hydroxy-2-methyl-2-butenyl 4-diphosphate → H2O + NAD + Isopentenyldiphosphate  (cytosol)
   Genes: ispH

9. CTP: 2-C-Methyl-D-erythritol 4-phosphate cytidylyltransferase, EC 2.7.7.60
   CTP + 2-C-methyl-D-erythritol4-phosphate ⇌ PPi + 4--cytidine5-diphospho-2-C-methyl-D-erythritol  (cytosol)
   Genes: ispD

10. ATP:4-(Cytidine 5'-diphospho)-2-C-methyl-D-erythritol 2-phosphotransferase, EC 2.7.1.148
   ATP + 4--cytidine5-diphospho-2-C-methyl-D-erythritol ⇌ ADP + H+ + 2-phospho-4--cytidine5-diphospho-2-C-methyl-D-erythritol  (cytosol)
   Genes: ispE

11. 2-Phospho-4-(cytidine 5'-diphospho)-2-C-methyl-D-erythritol CMP-lyase (cyclizing), EC 4.6.1.12
   2-phospho-4--cytidine5-diphospho-2-C-methyl-D-erythritol ⇌ CMP + 2-C-methyl-D-erythritol2-4-cyclodiphosphate  (cytosol)
   Genes: ispF

12. isopentenyl-diphosphate:NAD(P)+ oxidoreductase, EC 1.17.1.2
   NADPH + H+ + 1-Hydroxy-2-methyl-2-butenyl 4-diphosphate → H2O + NADP + Isopentenyldiphosphate  (cytosol)
   Genes: ispH